Organism: Klebsiella pneumoniae subsp. pneumoniae HS11286. Proteins placed by automatic annotation (unreviewed entries).

Member: cysteine desulfurase (EC 2.8.1.7). Genes: iscS (KPHS_39330, A0A0H3GWQ1)
  (sulfur carrier)-H + L-cysteine = (sulfur carrier)-SH + L-alanine [RHEA:43892]
Member: cysteine desulfurase (EC 2.8.1.7); selenocysteine lyase (EC 4.4.1.16). Genes: sufS (KPHS_31220, A0A0H3GPH5)
  (sulfur carrier)-H + L-cysteine = (sulfur carrier)-SH + L-alanine [RHEA:43892]
  L-selenocysteine + AH2 = hydrogenselenide + L-alanine + A + H(+) [RHEA:11632]
Other members. Genes: sufE (KPHS_31210, A0A0H3GZD1)

Pathway: iron-sulfur cluster biosynthesis (cofactor biosynthesis) in Klebsiella pneumoniae subsp. pneumoniae HS11286.
